Methylglyoxal Metabolism in Actinomyces nasicola KPR 1
Subsystem of EMBL GEMs Actinomyces nasicola KPR 1, a genome-scale metabolic model of Actinomyces nasicola KPR 1. It holds 4 reactions and 9 genes.
The model file names no subsystems; reactions are grouped by the subsystem or pathway that their identifiers have in BiGG, VMH, KEGG or MetaCyc, so a group may be only a fragment of its pathway.

reaction | equation | compartment | EC | gene rule | PMID
GLYOX: Hydroxyacylglutathione hydrolase | H2O + (R)-S-Lactoylglutathione => Reduced glutathione + H+ + D-Lactate | cytosol | 3.1.2.6 | WP_092560789.1 or WP_092564265.1 | -
LCARR: Lacaldehyde reductase (R-propane-1,2-diol forming) | H+ + D-Lactaldehyde + Nicotinamide adenine dinucleotide - reduced <=> (R)-Propane-1,2-diol + Nicotinamide adenine dinucleotide | cytosol | 1.1.1.77 | - | -
MGSA: Methylglyoxal synthase | Dihydroxyacetone phosphate => Methylglyoxal + Phosphate | cytosol | 4.2.3.3 | WP_092564295.1 (can also be spontaneous) | -
ALR2: Aldose reductase (methylglyoxal) | H+ + Methylglyoxal + Nicotinamide adenine dinucleotide phosphate - reduced => Acetol + Nicotinamide adenine dinucleotide phosphate | cytosol | 1.1.1.- | WP_092562255.1 or WP_092562976.1 or WP_092564593.1 or WP_092564643.1 or WP_092565044.1 or WP_092565092.1 | -

Genes: WP_092562255.1, WP_092562976.1, WP_092564593.1, WP_092564643.1, WP_092565044.1, WP_092565092.1, WP_092560789.1, WP_092564265.1, WP_092564295.1